Glycine biosynthesis in Antrihabitans stalactiti

Class: Amino-acid biosynthesis. Proteins placed by automatic annotation (unreviewed entries).

Sub-pathway: glycine from L-serine
Step 1 of 1: glycine hydroxymethyltransferase (EC 2.1.2.1). Genes: glyA (FGL95_17245, A0A848KG92), glyA (FGL95_28525, A0A848KTW9)
  (6R)-5,10-methylene-5,6,7,8-tetrahydrofolate + glycine + H2O = (6S)-5,6,7,8-tetrahydrofolate + L-serine [RHEA:15481]
